L-tryptophan biosynthesis in Cercospora berteroae

Class: Amino-acid biosynthesis. Proteins placed by automatic annotation (unreviewed entries).

Sub-pathway: L-tryptophan from chorismate
Step 4 of 5: indole-3-glycerol-phosphate synthase (EC 4.1.1.48); phosphoribosylanthranilate isomerase (EC 5.3.1.24); anthranilate synthase (EC 4.1.3.27). Genes: CBER1_01335 (A0A2S6CKM3)
  1-(2-carboxyphenylamino)-1-deoxy-D-ribulose 5-phosphate + H(+) = (1S,2R)-1-C-(indol-3-yl)glycerol 3-phosphate + CO2 + H2O [RHEA:23476]
  N-(5-phospho-beta-D-ribosyl)anthranilate = 1-(2-carboxyphenylamino)-1-deoxy-D-ribulose 5-phosphate [RHEA:21540]
  chorismate + L-glutamine = anthranilate + pyruvate + L-glutamate + H(+) [RHEA:21732]
Step 5 of 5: tryptophan synthase (EC 4.2.1.20). Genes: CBER1_01047 (A0A2S6C394)
  (1S,2R)-1-C-(indol-3-yl)glycerol 3-phosphate + L-serine = D-glyceraldehyde 3-phosphate + L-tryptophan + H2O [RHEA:10532]

Not placed at a step:
Other members. Genes: CBER1_01256 (A0A2S6CKR1)
